Organism: Trifolium pratense
Source: MapMan bin assignment (PLAZA 5.0)

Genes assigned to this bin (1):
- TPR.G24519

MapMan bin: RNA processing > organelle machinery > ribonuclease activities > endoribonuclease (YbeY)
Identifier: 16.11.1.9
Parent bin: RNA processing > organelle machinery > ribonuclease activities
